Tricarboxylic acid cycle in Lederbergia lenta

Class: Carbohydrate metabolism. Proteins placed by automatic annotation (unreviewed entries).

Sub-pathway: (S)-malate from fumarate
Step 1 of 1: fumarate hydratase (EC 4.2.1.2). Genes: fumC (NCTC4824_03057, A0A2X4W8T7)
  (S)-malate = fumarate + H2O [RHEA:12460]

Sub-pathway: oxaloacetate from (S)-malate (quinone route)
Step 1 of 1: malate dehydrogenase (quinone) (EC 1.1.5.4). Genes: mqo1 (NCTC4824_02230, A0A2X4W798)
  (S)-malate + a quinone = a quinol + oxaloacetate [RHEA:46012]

Sub-pathway: isocitrate from oxaloacetate
Step 1 of 2: citrate synthase (unknown stereospecificity) (EC 2.3.3.16); citrate (Si)-synthase (EC 2.3.3.1). Genes: citZ (NCTC4824_01398, A0A2X4YTB5)
  oxaloacetate + acetyl-CoA + H2O = citrate + CoA + H(+) [RHEA:16845]
Step 2 of 2: aconitate hydratase (EC 4.2.1.3). Genes: citB (NCTC4824_02399, A0A2X4W9S2)
  citrate = D-threo-isocitrate [RHEA:10336]

Sub-pathway: succinate from succinyl-CoA (ligase route)
Step 1 of 1: succinate--CoA ligase (ADP-forming) (EC 6.2.1.5); succinate--CoA ligase (GDP-forming) (EC 6.2.1.4). Genes: sucD (NCTC4824_02681, A0A2X4W6I5), sucC (NCTC4824_02682, A0A2X4WKD4)
  succinate + ATP + CoA = succinyl-CoA + ADP + phosphate [RHEA:17661]
  GTP + succinate + CoA = succinyl-CoA + GDP + phosphate [RHEA:22120]
